Cyanoamino acid metabolism in Staphylococcus singaporensis
Subsystem of 2742142.6 (emmamglass/ProbioticsAndWomensHealth), a genome-scale metabolic model of Staphylococcus singaporensis. It holds 3 reactions and 2 genes.
The model file names no subsystems; reactions are grouped by the subsystem or pathway that their identifiers have in BiGG, VMH, KEGG or MetaCyc, so a group may be only a fragment of its pathway.
The model names genes by KEGG entries, such as suz:MS7_0195. These are probably homologs, not this organism's own genes.

1. (5-Glutamyl)-peptide:amino-acid 5-glutamyltransferase (rxn02791_c), EC 2.3.2.2
   L-3-Cyanoalanine + L-Glutamate <-> gamma-Glutamyl-beta-cyanoalanine + H2O  (cytosol)
   Genes: suz:MS7_0195

2. (R)-Prunasin beta-D-glucohydrolase (rxn15343_c), EC 3.2.1.118
   H2O + (R)-Prunasin <-> Mandelonitrile + ALPHA-D-GLUCOSE  (cytosol)
   Genes: mfol:DXT68_14260

3. amygdalin beta-glucosidase (rxn15387_c), EC 3.2.1.117
   (R)-Prunasin + ALPHA-D-GLUCOSE <-> (R)-Amygdalin + H2O  (cytosol)
   Genes: mfol:DXT68_14260

Genes: suz:MS7_0195, mfol:DXT68_14260